Exchange and demand reactions in Desulfobacula toluolica Tol2
Subsystem of EMBL GEMs Desulfobacula toluolica Tol2, a genome-scale metabolic model of Desulfobacula toluolica Tol2. It holds 119 reactions.

Boundary reactions, extracellular space, both ways: H2O; H+; 2-Phosphoglycolate; L-Leucine; 3-Methylbutanoic acid; 3-Oxoadipate; 4-Aminobenzoate; L-Alanine; Chloride; Acetoacetate; Acetaldehyde; Acetate; Phosphate; Ammonium; 2-Oxoglutarate; L-Malate; L-Asparagine; L-Cysteine; L-Threonine; Cys-Gly; Fe3+; L-Lysine; L-Aspartate; Arsenite; Arsenate; Potassium; L-Proline; Methanol; Butanesulfonate; Butyrate (n-C4:0); Benzoate; Calcium; N,N'-diacetylchitobiose; Citrate; Magnesium; Mn2+; Co2+; Zinc; Succinate; Formate; Oxalate; CO2; Cytosine; Cu2+; O2; L-Cystathionine; Decanoate (n-C10:0); D-Galacturonate; Ethanesulfonate; Ethanol; H2; Fe2+; D-Fructose; Fumarate; Sn-Glycero-3-phosphoethanolamine; D-Galactarate; D-Glucarate; D-Glucuronate; D-Glutamate; Glycine betaine; (R)-Glycerate; Glycogen; Glycerol; 4-Amino-4-deoxy-L-arabinose modified core oligosaccharide lipid A (G. metallireducens, variant 1); 4-Amino-4-deoxy-L-arabinose modified core oligosaccharide lipid A (G. metallireducens, variant 2); Hydrogen sulfide; 4-Hydroxyphenylacetate; Hypoxanthine; Hexanoate (n-C6:0); Isobutyrate; Indole 3 acetaldehyde; L-Isoleucine; Isethionic acid; KDO(2)-lipid IV(A); KDO(2)-lipid (A); L-Lactate; D-Mannose 6-phosphate; Molybdate; Undecaprenyl diphosphate; Methanesulfonate; Nitrous oxide; Nitrogen; Nitrite; Nitrate; Octanoate (n-C8:0); L Ornithine; Phenylacetic acid; Phthiocerol dimycocerosate A (Mtb); Phenol; (R)-Pantothenate; Propionate (n-C3:0); 1-Propanol; L-Prolinylglycine; Putrescine; Pyruvate; Sulfate; L-Valine; Spermidine; Urea; D-Ribose; Salmochelin-S4-Fe-III; Salmochelin-S4; Sulfur; Sulfoacetate; D-tartrate; Thiamin; Thymine; Trimethylamine; Trimethylamine N-oxide; Toluene; Undecaprenyl phosphate.
Boundary reactions, cytosol, leaves the system: 2-Octaprenyl-6-hydroxyphenol; P-Cresol; 4-Hydroxy-benzyl alcohol; 5'-deoxyribose; Bis-molybdopterin guanine dinucleotide; Heme O; Lipoate (protein bound); Siroheme.